Tryptophan metabolism in Neobacillus jeddahensis DSM 28281
Subsystem of AGORA2 Neobacillus jeddahensis DSM 28281, a genome-scale metabolic model of Neobacillus jeddahensis DSM 28281, version 2.01. It holds 9 reactions and 12 genes.
Reactions are grouped by the subsystem they have in other AGORA2 strains.

1. Acetyl Coenzyme A C-Acetyltransferase, EC 2.3.1.9
   2 Acetyl-CoA ⇌ Acetoacetyl-CoA + CoA  (cytoplasm)
   Genes: FY468_RS06195 or FY468_RS02220 or FY468_RS06175 or FY468_RS06175 or FY468_RS02220 or FY468_RS06195 or FY468_RS05860
   Rhea 21039; KEGG R00238; MetaNetX MNXR95194

2. anthranilate synthase, EC 4.1.3.27
   chorismate + L-glutamine → anthranilate + L-glutamate + H+ + Pyruvate  (cytoplasm)
   Genes: FY468_RS08635 and (FY468_RS15545 or FY468_RS08630)
   MetaNetX MNXR32743

3. anthranilate phosphoribosyltransferase, EC 2.4.2.18
   anthranilate + 5-Phospho-alpha-D-ribose 1-diphosphate → Diphosphate + N-(5-Phospho-D-ribosyl)anthranilate  (cytoplasm)
   Genes: FY468_RS08625
   MetaNetX MNXR68365

4. phosphoribosylanthranilate isomerase, EC 5.3.1.24
   N-(5-Phospho-D-ribosyl)anthranilate ⇌ 1-(2-Carboxyphenylamino)-1-deoxy-D-ribulose 5-phosphate  (cytoplasm)
   Genes: FY468_RS08615
   MetaNetX MNXR4422

5. indole-3-glycerol-phosphate synthase, EC 4.1.1.48
   1-(2-Carboxyphenylamino)-1-deoxy-D-ribulose 5-phosphate + H+ → C-(3-Indolyl)-glycerol 3-phosphate + CO2 + H2O  (cytoplasm)
   Genes: FY468_RS08620
   MetaNetX MNXR3091

6. tryptophan synthase (indoleglycerol phosphate), EC 4.2.1.20
   C-(3-Indolyl)-glycerol 3-phosphate + L-serine → Glyceraldehyde 3-phosphate + H2O + L-tryptophan  (cytoplasm)
   Genes: FY468_RS08605 and FY468_RS08610
   MetaNetX MNXR7565

7. (1S,2R)-1-C-(indol-3-yl)glycerol 3-phosphate, EC 4.2.1.20
   C-(3-Indolyl)-glycerol 3-phosphate ⇌ Glyceraldehyde 3-phosphate + Indole  (cytoplasm)
   Genes: FY468_RS08605 and FY468_RS08610
   MetaNetX MNXR9546

8. tryptophan synthase (indole), EC 4.2.1.122, 4.2.1.20
   Indole + L-serine → H2O + L-tryptophan  (cytoplasm)
   Genes: FY468_RS08610 and FY468_RS08605

9. anthranilate synthase 2, EC 4.1.3.27
   chorismate + Ammonium → anthranilate + H2O + H+ + Pyruvate  (cytoplasm)
   Genes: FY468_RS08635 and (FY468_RS15545 or FY468_RS08630)
   MetaNetX MNXR81688

Genes: FY468_RS06195, FY468_RS02220, FY468_RS06175, FY468_RS05860, FY468_RS08625, FY468_RS08635, FY468_RS15545, FY468_RS08630, FY468_RS08620, FY468_RS08615, FY468_RS08605, FY468_RS08610